Glycosylphosphatidylinositol-anchor biosynthesis in Glycine soja

Class: Glycolipid biosynthesis. Proteins placed by automatic annotation (unreviewed entries).

Other members. Genes: D0Y65_009845 (A0A0B2P3A1), D0Y65_045696 (A0A0B2PXS4), D0Y65_033110 (A0A0B2QLL6), D0Y65_020700 (A0A0B2QNR4), D0Y65_015391 (A0A0B2R8F4), D0Y65_055162 (A0A445EYR1), D0Y65_052856 (A0A445EZP7), D0Y65_052999 (A0A445F0G6), D0Y65_053169 (A0A445F0X2), D0Y65_048710 (A0A445FU77), D0Y65_044848 (A0A445G1S1), D0Y65_036419 (A0A445HEF3), D0Y65_029368 (A0A445HZ72), D0Y65_031071 (A0A445I6I6), D0Y65_019944 (A0A445JBZ2), D0Y65_022574 (A0A445JP72), D0Y65_018645 (A0A445K057), D0Y65_013428 (A0A445K332), D0Y65_011313 (A0A445KJ95), D0Y65_012126 (A0A445KN41), D0Y65_008456 (A0A445KU60), D0Y65_000235 (A0A445LXX5), D0Y65_000796 (A0A445M0D7), D0Y65_001678 (A0A445M3Q3)
